Ligand: SERPINE2
Organism: Bos taurus

Receptors in cell-cell communication lists:
LRP1: listed by ConnectomeDB2025; inferred from the human pair; PMID 14596620